RNA polymerase in Devosia A16

Genome GCF_001402915.1 (Alphaproteobacteria); 7 of 16 orthologous groups present.

- RpoA, DNA-directed RNA polymerase, alpha subunit/40 kD subunit (COG0202): APS40_RS22095 (WP_055049095.1, 339 aa)
- RpoB, DNA-directed RNA polymerase, beta subunit/140 kD subunit (COG0085): APS40_RS21930 (WP_055049064.1, 1382 aa)
- RpoC, DNA-directed RNA polymerase, beta' subunit/160 kD subunit (COG0086): APS40_RS21935 (WP_055049065.1, 1400 aa)
- RpoD, DNA-directed RNA polymerase, sigma subunit (sigma70/sigma32) (COG0568): APS40_RS00940 (WP_055045274.1, 693 aa), APS40_RS05440 (WP_055046089.1, 295 aa)
- RpoE, DNA-directed RNA polymerase specialized sigma subunit, sigma24 family (COG1595): APS40_RS02040 (WP_055045469.1, 185 aa), APS40_RS02285 (WP_055049523.1, 184 aa), APS40_RS02295 (WP_055045513.1, 264 aa), APS40_RS05295 (WP_236884202.1, 185 aa), APS40_RS06650 (WP_055046301.1, 168 aa), APS40_RS10460 (WP_055046988.1, 291 aa), APS40_RS14825 (WP_055047787.1, 182 aa), APS40_RS19490 (WP_236884138.1, 183 aa)
- RpoN, DNA-directed RNA polymerase specialized sigma subunit, sigma54 homolog (COG1508): APS40_RS13190 (WP_055047492.1, 502 aa)
- RpoZ, DNA-directed RNA polymerase, subunit K/omega (COG1758): APS40_RS19585 (WP_055048648.1, 122 aa)
Not found in this genome: RpoE (COG3343), RpoEps (COG5503), RpoF (COG1460), FliA (COG1191), RPB5 (COG2012), RPB7 (COG1095), RPB9 (COG1594), RPB11 (COG1761), RPC10 (COG1996)
